Organism: Aquilegia oxysepala
Source: MapMan bin assignment (PLAZA 5.0)

Core components (13):
Aqoxy109s002, Aqoxy109s003, Aqoxy1G01483, Aqoxy2G00229, Aqoxy3G01907, Aqoxy3G01908, Aqoxy3G01910, Aqoxy3G01911, Aqoxy4G00058, Aqoxy7G01818, Aqoxy7G03776, Aqoxy91s002, Aqoxy91s003

Peripheral components (5):
Aqoxy2G02310, Aqoxy5G02481, Aqoxy6G00105, Aqoxy6G00151, Aqoxy6G00535_Aqoxy6G00536

MapMan bin: Protein biosynthesis > mRNA quality control > Exon Junction complex (EJC)
Identifier: 17.3.1
Parent bin: Protein biosynthesis > mRNA quality control
Child terms with annotated genes: Protein biosynthesis > mRNA quality control > Exon Junction complex (EJC) > core components (13); Protein biosynthesis > mRNA quality control > Exon Junction complex (EJC) > peripheral components (5)
